A KEGG organism pathway
Organism: Acinonyx jubatus (cheetah) (Eukaryotes > Animals > Mammals > Carnivora) (part 2 of 2)
Projected from a reference pathway through KEGG orthologs, so not all of it need apply to this organism.

Genes:
- 106976636: olfactory receptor 149-like [K04257]
- 106976637: olfactory receptor 6M1-like [K04257]
- 106976638: olfactory receptor 6M1-like [K04257]
- 106976640: olfactory receptor 6M1-like [K04257]
- 106977775: LOW QUALITY PROTEIN: olfactory receptor 52B4-like [K04257]
- 106977779: LOW QUALITY PROTEIN: olfactory receptor 52B2-like [K04257]
- 106977781: olfactory receptor 52H1-like [K04257]
- 106977782: olfactory receptor 52B6 [K04257]
- 106977783: olfactory receptor 52H1-like isoform X1 [K04257]
- 106977788: olfactory receptor 56B1 [K04257]
- 106977789: olfactory receptor 52N4-like [K04257]
- 106977790: putative olfactory receptor 56B2 [K04257]
- 106977792: putative olfactory receptor 56B2 [K04257]
- 106977793: olfactory receptor 52N5-like [K04257]
- 106977794: olfactory receptor 52N1 [K04257]
- 106977796: olfactory receptor 52E8 [K04257]
- 106977797: olfactory receptor 52E5 [K04257]
- 106977802: olfactory receptor 56A3-like [K04257]
- 106977803: olfactory receptor 52H1 [K04257]
- 106977804: olfactory receptor 52H1-like [K04257]
- 106977805: olfactory receptor 52N4-like [K04257]
- 106977806: olfactory receptor 52N4 [K04257]
- 106977807: olfactory receptor 52N4-like [K04257]
- 106977808: olfactory receptor 52N2 [K04257]
- 106977810: olfactory receptor 52E4-like [K04257]
- 106977811: olfactory receptor 52E8-like [K04257]
- 106977812: olfactory receptor 52E4 [K04257]
- 106977814: olfactory receptor 52E4 [K04257]
- 106977815: olfactory receptor 56A4 [K04257]
- 106977816: olfactory receptor 56A3 [K04257]
- 106977817: olfactory receptor 56A3-like [K04257]
- 106977819: olfactory receptor 52P1 [K04257]
- 106977877: LOW QUALITY PROTEIN: olfactory receptor 10V1 [K04257]
- 106977905: olfactory receptor 4D9-like [K04257]
- 106977906: LOW QUALITY PROTEIN: olfactory receptor 5A2-like [K04257]
- 106977908: olfactory receptor 5AN1-like [K04257]
- 106977920: olfactory receptor 10V1-like [K04257]
- 106977921: olfactory receptor 4D9-like [K04257]
- 106977922: olfactory receptor 4D9 [K04257]
- 106977926: olfactory receptor 4D10 [K04257]
- 106977927: LOW QUALITY PROTEIN: olfactory receptor 4D6 [K04257]
- 106977928: olfactory receptor 5A1 [K04257]
- 106977999: olfactory receptor 2AT4 [K04257]
- 106978130: olfactory receptor 11A1-like [K04257]
- 106978424: olfactory receptor 10A7 [K04257]
- 106978612: olfactory receptor 2B11-like [K04257]
- 106978613: olfactory receptor 2W1-like [K04257]
- 106978614: olfactory receptor 2W1-like [K04257]
- 106978617: olfactory receptor 2J3-like [K04257]
- 106978618: olfactory receptor 2B11-like [K04257]
- 106978619: olfactory receptor 2H2-like [K04257]
- 106978620: olfactory receptor 2W1-like [K04257]
- 106978621: olfactory receptor 2W1-like [K04257]
- 106978622: putative olfactory receptor 2B8 [K04257]
- 106978623: olfactory receptor 10C1-like [K04257]
- 106978624: olfactory receptor 2G3-like [K04257]
- 106978625: olfactory receptor 2B6-like [K04257]
- 106978628: olfactory receptor 14J1 [K04257]
- 106978629: olfactory receptor 12D3 [K04257]
- 106978631: olfactory receptor 24-like [K04257]
- 106978634: putative olfactory receptor 2B3 [K04257]
- 106978635: olfactory receptor 5V1 [K04257]
- 106978735: olfactory receptor 1F1-like [K04257]
- 106978790: olfactory receptor 1F1 [K04257]
- 106978793: olfactory receptor 2C1 [K04257]
- 106978996: olfactory receptor 7D4-like [K04257]
- 106979000: LOW QUALITY PROTEIN: putative gustatory receptor clone PTE01 [K04257]
- 106979001: olfactory receptor 7E24-like [K04257]
- 106979002: olfactory receptor 7D4-like [K04257]
- 106979003: olfactory receptor 7D4-like [K04257]
- 106979004: olfactory receptor 7D4-like [K04257]
- 106979005: olfactory receptor 7G3-like [K04257]
- 106979007: olfactory receptor 7G3-like [K04257]
- 106979016: olfactory receptor 7G1-like [K04257]
- 106979018: olfactory receptor 24 [K04257]
- 106979019: olfactory receptor 7G2-like [K04257]
- 106979020: olfactory receptor 7G2-like [K04257]
- 106979021: olfactory receptor 7G1-like [K04257]
- 106979022: olfactory receptor 7G2-like [K04257]
- 106979023: olfactory receptor 24-like [K04257]
- 106979025: olfactory receptor 7G2-like [K04257]
- 106979030: putative gustatory receptor clone PTE01 [K04257]
- 106979031: olfactory receptor 7D2 [K04257]
- 106979036: putative gustatory receptor clone PTE01 [K04257]
- 106979336: olfactory receptor 13F1 [K04257]
- 106979338: olfactory receptor 13C3 [K04257]
- 106979339: olfactory receptor 13C8 [K04257]
- 106979341: olfactory receptor 13C7-like [K04257]
- 106979343: olfactory receptor 13C7-like [K04257]
- 106979347: olfactory receptor 13C3-like [K04257]
- 106979348: olfactory receptor 13F1-like [K04257]
- 106979351: olfactory receptor 13C7-like [K04257]
- 106979352: olfactory receptor 13D1-like [K04257]
- 106979355: olfactory receptor 13C2 [K04257]
- 106979356: olfactory receptor 13C9 [K04257]
- 106979359: olfactory receptor 13C4 [K04257]
- 106979361: olfactory receptor 13D1 [K04257]
- 106979523: olfactory receptor 5B2-like [K04257]
- 106979524: olfactory receptor 5B3-like [K04257]
- 106979525: olfactory receptor 5B2-like [K04257]
- 106979527: olfactory receptor 5B12-like [K04257]
- 106979528: olfactory receptor 10Q1-like [K04257]
- 106979529: olfactory receptor 10Q1 [K04257]
- 106979530: LOW QUALITY PROTEIN: olfactory receptor 1S1-like [K04257]
- 106979531: olfactory receptor 9Q2-like [K04257]
- 106979532: olfactory receptor 9Q1-like [K04257]
- 106979533: olfactory receptor 9I1-like [K04257]
- 106979535: LOW QUALITY PROTEIN: olfactory receptor 1052-like [K04257]
- 106979542: putative olfactory receptor 5AK3 [K04257]
- 106979543: olfactory receptor 1052-like [K04257]
- 106979546: olfactory receptor 6Q1 [K04257]
- 106979547: olfactory receptor 9I1 [K04257]
- 106979550: olfactory receptor 10W1 [K04257]
- 106980731: LOW QUALITY PROTEIN: olfactory receptor 2A1/2A42-like [K04257]
- 106980732: olfactory receptor 13 [K04257]
- 106980733: LOW QUALITY PROTEIN: olfactory receptor 2A2-like [K04257]
- 106980734: olfactory receptor 2A14-like [K04257]
- 106980736: olfactory receptor 6B1 [K04257]
- 106980737: olfactory receptor-like protein OLF3 [K04257]
- 106980738: olfactory receptor-like protein OLF3 [K04257]
- 106980740: olfactory receptor 10AC1 [K04257]
- 106980741: olfactory receptor 2F1-like [K04257]
- 106980749: olfactory receptor-like protein OLF3 [K04257]
- 106980751: olfactory receptor-like protein OLF3 [K04257]
- 106980752: olfactory receptor 2A1/2A42 [K04257]
- 106980753: olfactory receptor 2A2-like [K04257]
- 106980754: olfactory receptor 2A12-like [K04257]
- 106980755: olfactory receptor 2A25 [K04257]
- 106980756: olfactory receptor 2A5 [K04257]
- 106980759: olfactory receptor-like protein OLF3 [K04257]
- 106980760: olfactory receptor 2F1-like [K04257]
- 106981132: olfactory receptor 6C76-like [K04257]
- 106981133: olfactory receptor 6C2-like [K04257]
- 106981135: olfactory receptor 6C75 [K04257]
- 106981137: LOW QUALITY PROTEIN: olfactory receptor 6C70-like [K04257]
- 106981138: olfactory receptor 6C2-like [K04257]
- 106981141: olfactory receptor 56A4-like [K04257]
- 106981144: olfactory receptor 52B2 [K04257]
- 106981158: olfactory receptor 56A4 [K04257]
- 106981159: olfactory receptor 52L1 [K04257]
- 106981160: olfactory receptor 56A3-like [K04257]
- 106981170: olfactory receptor 52W1 [K04257]
- 106981188: putative olfactory receptor 1F12P [K04257]
- 106981190: olfactory receptor 2AE1 [K04257]
- 106981232: olfactory receptor 13C7-like [K04257]
- 106981233: olfactory receptor 13J1 [K04257]
- 106981249: olfactory receptor 13C7-like [K04257]
- 106981250: olfactory receptor 13C7 [K04257]
- 106981251: olfactory receptor 2S2 [K04257]
- 106981252: olfactory receptor 13C7-like [K04257]
- 106981559: olfactory receptor 13H1-like [K04257]
- 106981561: olfactory receptor 1D2-like [K04257]
- 106981562: olfactory receptor 1052-like [K04257]
- 106981563: olfactory receptor 10A4-like [K04257]
- 106981587: olfactory receptor 13H1-like [K04257]
- 106982720: olfactory receptor 5K1 [K04257]
- 106982729: olfactory receptor 5H2-like [K04257]
- 106982741: olfactory receptor 5AC1-like [K04257]
- 106982752: olfactory receptor 5AC1-like [K04257]
- 106982792: olfactory receptor 9K2 [K04257]
- 106982793: olfactory receptor 9K2-like [K04257]
- 106982795: olfactory receptor 9K2-like [K04257]
- 106982797: olfactory receptor 9K2-like [K04257]
- 106982799: olfactory receptor 9K2-like [K04257]
- 106982800: olfactory receptor 9K2-like [K04257]
- 106982802: olfactory receptor 10C1-like [K04257]
- 106982807: LOW QUALITY PROTEIN: olfactory receptor 6C75-like [K04257]
- 106982809: olfactory receptor 9K2-like [K04257]
- 106982811: olfactory receptor 9K2-like [K04257]
- 106982817: olfactory receptor 12-like [K04257]
- 106982891: olfactory receptor 5K3-like [K04257]
- 106982894: olfactory receptor-like protein OLF4 [K04257]
- 106982898: olfactory receptor 5K4-like [K04257]
- 106982906: olfactory receptor 7C2 [K04257]
- 106982907: olfactory receptor 7C1-like [K04257]
- 106982908: LOW QUALITY PROTEIN: olfactory receptor-like protein OLF4 [K04257]
- 106982909: olfactory receptor 5H2-like [K04257]
- 106982910: olfactory receptor-like protein OLF4 [K04257]
- 106982912: olfactory receptor 7A17-like [K04257]
- 106982913: olfactory receptor 7A17-like [K04257]
- 106982914: olfactory receptor 7A17-like [K04257]
- 106982915: olfactory receptor 7C1-like isoform X2 [K04257]
- 106982917: olfactory receptor 7A17-like [K04257]
- 106982923: olfactory receptor-like protein OLF4 [K04257]
- 106982925: olfactory receptor-like protein OLF4 [K04257]
- 106982929: LOW QUALITY PROTEIN: olfactory receptor 1I1 [K04257]
- 106982931: olfactory receptor 5H2-like [K04257]
- 106982942: olfactory receptor 5H2-like [K04257]
- 106982961: olfactory receptor 5AC1-like [K04257]
- 106982973: olfactory receptor 5AC1-like [K04257]
- 106983069: LOW QUALITY PROTEIN: olfactory receptor 14A2 [K04257]
- 106983070: olfactory receptor 5V1-like [K04257]
- 106983071: olfactory receptor 11L1-like [K04257]
- 106983072: olfactory receptor 14K1 [K04257]
- 106983073: olfactory receptor 6F1 [K04257]
- 106983074: olfactory receptor 13G1 [K04257]
- 106983400: putative olfactory receptor 2B8 [K04257]
- 106983402: putative olfactory receptor 2B8 [K04257]
- 106983403: putative olfactory receptor 2B8 [K04257]
- 106983411: putative olfactory receptor 2B8 [K04257]
- 106983419: putative olfactory receptor 1F12P [K04257]
- 106984031: olfactory receptor 12D1-like [K04257]
- 106984032: olfactory receptor 12D1-like [K04257]
- 106984034: LOW QUALITY PROTEIN: olfactory receptor 11A1 [K04257]
- 106984036: LOW QUALITY PROTEIN: olfactory receptor 10C1 [K04257]
- 106984603: LOW QUALITY PROTEIN: olfactory receptor 12-like [K04257]
- 106984605: olfactory receptor 6B2 [K04257]
- 106985135: olfactory receptor 2W1-like [K04257]
- 106985137: putative olfactory receptor 2B3 [K04257]
- 106985138: olfactory receptor 2W1-like [K04257]
- 106985141: olfactory receptor 2W1-like [K04257]
- 106985143: olfactory receptor 2W1-like [K04257]
- 106985144: LOW QUALITY PROTEIN: olfactory receptor 2J3-like [K04257]
- 106985145: olfactory receptor 2W1 [K04257]
- 106985146: olfactory receptor 2W1-like [K04257]
- 106985585: LOW QUALITY PROTEIN: olfactory receptor 16 [K04257]
- 106985828: LOW QUALITY PROTEIN: olfactory receptor 5V1-like [K04257]
- 106985829: olfactory receptor 5V1-like [K04257]
- 106985879: olfactory receptor 5-like [K04257]
- 106985917: olfactory receptor 2Z1-like [K04257]
- 106985918: olfactory receptor 10H1-like [K04257]
- 106986160: olfactory receptor 1009-like [K04257]
- 106986161: olfactory receptor 1013-like [K04257]
- 106986162: olfactory receptor 9G4 [K04257]
- 106986163: olfactory receptor 2G3-like [K04257]
- 106986164: olfactory receptor 5M10 [K04257]
- 106986167: olfactory receptor 1030-like [K04257]
- 106986169: olfactory receptor 5M11 [K04257]
- 106986170: LOW QUALITY PROTEIN: olfactory receptor 5M9-like [K04257]
- 106986171: olfactory receptor 5AL1-like [K04257]
- 106986173: olfactory receptor 8K1 [K04257]
- 106986174: olfactory receptor 8K5 [K04257]
- 106986175: olfactory receptor 1052 [K04257]
- 106986176: olfactory receptor 8K3-like [K04257]
- 106986177: olfactory receptor 8K3-like [K04257]
- 106986178: olfactory receptor 8K3-like [K04257]
- 106986180: olfactory receptor 8J2 [K04257]
- 106986181: olfactory receptor 5T1-like [K04257]
- 106986182: olfactory receptor 8H1-like [K04257]
- 106986183: olfactory receptor 8I2 [K04257]
- 106986185: olfactory receptor 1052-like [K04257]
- 106986186: olfactory receptor 5AS1 [K04257]
- 106986187: olfactory receptor 5F1 [K04257]
- 106986188: olfactory receptor 5T1-like [K04257]
- 106986189: olfactory receptor 10AG1-like [K04257]
- 106986193: olfactory receptor 10AG1-like [K04257]
- 106986194: olfactory receptor 5W2-like [K04257]
- 106986195: LOW QUALITY PROTEIN: olfactory receptor-like protein OLF2 [K04257]
- 106986196: olfactory receptor 5W2-like [K04257]
- 106986197: olfactory receptor 5I1-like [K04257]
- 106986199: olfactory receptor 5D18 [K04257]
- 106986201: olfactory receptor 5D13-like [K04257]
- 106986205: olfactory receptor 5D13-like [K04257]
- 106986207: LOW QUALITY PROTEIN: olfactory receptor 4P4-like [K04257]
- 106986208: olfactory receptor 4P4-like [K04257]
- 106986209: olfactory receptor 4P4-like [K04257]
- 106986210: olfactory receptor 4P4 [K04257]
- 106986212: olfactory receptor 4P4-like [K04257]
- 106986214: olfactory receptor 4P4-like [K04257]
- 106986215: olfactory receptor 4P4-like [K04257]
- 106986216: olfactory receptor 4C6-like [K04257]
- 106986219: olfactory receptor 140-like [K04257]
- 106986220: olfactory receptor 4C15-like [K04257]
- 106986221: olfactory receptor 4C11-like [K04257]
- 106986223: olfactory receptor 4S2 [K04257]
- 106986225: olfactory receptor 1044 [K04257]
- 106986226: olfactory receptor 1038 [K04257]
- 106986227: olfactory receptor 8J3-like [K04257]
- 106986228: olfactory receptor 8K3-like [K04257]
- 106986229: olfactory receptor 140-like [K04257]
- 106986230: olfactory receptor 4C16-like isoform X1 [K04257]
- 106986231: olfactory receptor 1038-like [K04257]
- 106986232: olfactory receptor 4C6-like [K04257]
- 106986233: olfactory receptor 4C46-like [K04257]
- 106986234: olfactory receptor 4C11 [K04257]
- 106986236: olfactory receptor 5M8 [K04257]
- 106986237: olfactory receptor 1030 isoform X1 [K04257]
- 106986238: olfactory receptor 4A15 [K04257]
- 106986239: olfactory receptor 4C11-like [K04257]
- 106986240: olfactory receptor 4C46-like [K04257]
- 106986242: olfactory receptor 5M10-like [K04257]
- 106986245: olfactory receptor 8K3-like [K04257]
- 106986247: olfactory receptor 4C11-like [K04257]
- 106986248: olfactory receptor 5M10-like [K04257]
- 106986249: olfactory receptor 4P4-like [K04257]
- 106986250: olfactory receptor 1013-like [K04257]
- 106986251: olfactory receptor 9G1 [K04257]
- 106986252: olfactory receptor 10AG1-like [K04257]
- 106986253: olfactory receptor 5T3-like [K04257]
- 106986255: olfactory receptor 10AG1-like [K04257]
- 106986256: olfactory receptor 10AG1-like [K04257]
- 106986258: olfactory receptor 5D18-like [K04257]
- 106986259: olfactory receptor 1019 isoform X1 [K04257]
- 106986260: olfactory receptor 5W2-like [K04257]
- 106986261: olfactory receptor 4P4-like [K04257]
- 106986263: olfactory receptor 10AG1-like [K04257]
- 106986264: olfactory receptor 5T2-like [K04257]
- 106986265: olfactory receptor 1165 [K04257]
- 106986267: olfactory receptor 1009 [K04257]
- 106986269: olfactory receptor 5AP2 [K04257]
- 106986271: olfactory receptor 1020-like [K04257]
- 106986273: olfactory receptor-like protein OLF1 [K04257]
- 106986274: olfactory receptor 4P4-like [K04257]
- 106986275: olfactory receptor 1052-like [K04257]
- 106986298: olfactory receptor-like protein OLF4 [K04257]
- 106986305: olfactory receptor 7A17-like [K04257]
- 106986316: olfactory receptor 7A17-like [K04257]
- 106986327: olfactory receptor-like protein OLF4 [K04257]
- 106986338: olfactory receptor 7A17-like [K04257]
- 106986347: olfactory receptor-like protein OLF4 [K04257]
- 106986358: olfactory receptor 7A17-like [K04257]
- 106986368: LOW QUALITY PROTEIN: olfactory receptor-like protein OLF4 [K04257]
- 106986377: olfactory receptor-like protein OLF4 [K04257]
- 106986468: LOW QUALITY PROTEIN: olfactory receptor 2D3-like [K04257]
- 106986469: LOW QUALITY PROTEIN: olfactory receptor 2AG1-like [K04257]
- 106986470: olfactory receptor 6 [K04257]
- 106986471: olfactory receptor 6-like [K04257]
- 106986472: olfactory receptor 2D2 [K04257]
- 106986477: LOW QUALITY PROTEIN: olfactory receptor 508-like [K04257]
- 106986478: olfactory receptor 481 [K04257]
- 106986479: LOW QUALITY PROTEIN: olfactory receptor 10Z1-like [K04257]
- 106986480: olfactory receptor 10T2-like [K04257]
- 106986482: olfactory receptor 1030-like [K04257]
- 106986483: olfactory receptor 10A3-like [K04257]
- 106986484: olfactory receptor 10A3 [K04257]
- 106986496: olfactory receptor 10A4 [K04257]
- 106986497: olfactory receptor 10A2 [K04257]
- 106986498: olfactory receptor 10A2-like [K04257]
- 106986499: olfactory receptor 226 isoform X1 [K04257]
- 106986500: olfactory receptor 2AG2-like [K04257]
- 106986501: olfactory receptor 2D3-like [K04257]
- 106986502: olfactory receptor 2D3 [K04257]
- 106986528: LOW QUALITY PROTEIN: olfactory receptor 6V1-like [K04257]
- 106986539: olfactory receptor 9A4-like [K04257]
- 106986540: olfactory receptor 9A4-like [K04257]
- 106986541: olfactory receptor 6V1 [K04257]
- 106986611: olfactory receptor 1L1-like [K04257]
- 106986786: olfactory receptor 5A1-like [K04257]
- 106986787: olfactory receptor 1440-like [K04257]
- 106986788: olfactory receptor 1440-like [K04257]
- 106986790: olfactory receptor 5AN1 [K04257]
- 106986791: olfactory receptor 5AN1 [K04257]
- 106986863: olfactory receptor 9-like [K04257]
- 106986864: olfactory receptor 10P1 [K04257]
- 106986865: olfactory receptor 2AP1-like [K04257]
- 106986868: olfactory receptor 6C4-like [K04257]
- 106986869: olfactory receptor 6C4-like [K04257]
- 106986874: olfactory receptor 6C2-like [K04257]
- 106986885: olfactory receptor 6C2-like [K04257]
- 106986886: olfactory receptor 6C75-like [K04257]
- 106986887: olfactory receptor 6C4 [K04257]
- 106986888: olfactory receptor 6C4-like [K04257]
- 106986889: olfactory receptor 6C2-like [K04257]
- 106986890: olfactory receptor 6C2-like [K04257]
- 106986891: LOW QUALITY PROTEIN: olfactory receptor 2AP1-like [K04257]
- 106987112: olfactory receptor 10J1-like [K04257]
- 106987114: olfactory receptor 10J1-like [K04257]
- 106987117: olfactory receptor 6N2-like [K04257]
- 106987118: olfactory receptor 6N2 [K04257]
- 106987120: olfactory receptor 6N1 [K04257]
- 106987121: LOW QUALITY PROTEIN: olfactory receptor 6K6 [K04257]
- 106987122: olfactory receptor 6K3-like [K04257]
- 106987123: LOW QUALITY PROTEIN: olfactory receptor 6K3-like [K04257]
- 106987124: olfactory receptor 6K3-like [K04257]
- 106987125: olfactory receptor 10Z1 [K04257]
- 106987126: olfactory receptor 10X1-like [K04257]
- 106987127: olfactory receptor 10X1-like [K04257]
- 106987129: LOW QUALITY PROTEIN: olfactory receptor 10R2-like [K04257]
- 106987131: LOW QUALITY PROTEIN: olfactory receptor 10R2 [K04257]
- 106987132: olfactory receptor 10K2-like [K04257]
- 106987133: LOW QUALITY PROTEIN: olfactory receptor 10T2-like [K04257]
- 106987136: olfactory receptor 10T2-like [K04257]
- 106987137: olfactory receptor 10K1 [K04257]
- 106987139: olfactory receptor 10J4 [K04257]
- 106987140: olfactory receptor 6P1 [K04257]
- 106987142: olfactory receptor 10J1 [K04257]
- 106987143: olfactory receptor 6K2 [K04257]
- 106987144: olfactory receptor 6Y1 [K04257]
- 106987157: putative olfactory receptor 2B8 [K04257]
- 106987163: putative olfactory receptor 2B8 [K04257]
- 106987332: olfactory receptor 1D2-like [K04257]
- 106987333: LOW QUALITY PROTEIN: olfactory receptor-like protein DTMT [K04257]
- 106987335: olfactory receptor 1A1-like [K04257]
- 106987336: olfactory receptor 1P1-like [K04257]
- 106987337: olfactory receptor 1D2 [K04257]
- 106987338: putative olfactory receptor 3A4 [K04257]
- 106987340: LOW QUALITY PROTEIN: olfactory receptor 139-like [K04257]
- 106987347: olfactory receptor-like protein DTMT [K04257]
- OR1R1 (106987348): olfactory receptor 1L4 [K04257]
- 106987349: olfactory receptor-like protein DTMT [K04257]
- 106987350: olfactory receptor 1G1 [K04257]
- 106987351: olfactory receptor 1A1 [K04257]
- 106987352: olfactory receptor 3A2 [K04257]
- 106987355: olfactory receptor 3A1-like [K04257]
- 106987356: olfactory receptor 3A1-like [K04257]
- 106987357: olfactory receptor 1D2-like [K04257]
- 106987494: olfactory receptor 226-like [K04257]
- 106987500: olfactory receptor 13G1-like [K04257]
- 106987511: olfactory receptor 287-like [K04257]
- 106987564: olfactory receptor 24-like [K04257]
- 106987565: olfactory receptor 10H2-like [K04257]
- 106987568: olfactory receptor 10H1 [K04257]
- 106987596: olfactory receptor 10V1-like [K04257]
- 106988213: olfactory receptor 49 [K04257]
- 106988221: olfactory receptor 49-like [K04257]
- 106988433: olfactory receptor 14A16-like [K04257]
- 106988434: olfactory receptor 1C1 [K04257]
- 106988435: olfactory receptor 14A16-like [K04257]
- 106988436: olfactory receptor 14A16-like [K04257]
- 106988456: olfactory receptor 56A3-like [K04257]
- 106989241: olfactory receptor 6F1-like [K04257]
- 106989452: olfactory receptor 1444 [K04257]
- 106989453: olfactory receptor 5B12-like [K04257]
- 106989457: olfactory receptor 5B3-like [K04257]
- 106989458: olfactory receptor 5B3-like [K04257]
- 106989460: olfactory receptor 5B2-like [K04257]
- 106989475: olfactory receptor-like protein OLF4 [K04257]
- 106989476: olfactory receptor-like protein OLF4 [K04257]
- 106989571: olfactory receptor 6C75-like [K04257]
- 106989572: olfactory receptor 6C74-like [K04257]
- 106989573: olfactory receptor 6C74-like [K04257]
- 106989575: LOW QUALITY PROTEIN: olfactory receptor 2B11-like [K04257]
- 106989629: olfactory receptor 2D3-like [K04257]
- 106989713: olfactory receptor 2B6-like [K04257]
- 106989785: olfactory receptor 13A1 [K04257]
- 106989813: olfactory receptor 52P1-like [K04257]
- 106989814: olfactory receptor 4D2 [K04257]
- 106989821: olfactory receptor 6C3-like [K04257]
- 106989865: olfactory receptor 6C4-like [K04257]
- 106989981: olfactory receptor 4D1 [K04257]
- 106989983: olfactory receptor 4D2-like [K04257]
- 113592964: olfactory receptor 9K2-like [K04257]
- 113593039: olfactory receptor 10AD1 [K04257]
- 113593134: LOW QUALITY PROTEIN: olfactory receptor 148-like [K04257]
- 113593364: olfactory receptor 5-like [K04257]
- 113593365: olfactory receptor 5-like [K04257]
- 113593893: putative olfactory receptor 2B8 [K04257]
- 113596199: olfactory receptor 10X1 [K04257]
- 113596273: LOW QUALITY PROTEIN: olfactory receptor 14A16-like [K04257]
- 113596274: olfactory receptor 14A16-like [K04257]
- 113596275: olfactory receptor 14K1-like [K04257]
- 113596888: olfactory receptor 2B6-like [K04257]
- 113597074: olfactory receptor 52P1-like [K04257]
- 113597075: olfactory receptor 56A3-like [K04257]
- 113597202: olfactory receptor 4D11 isoform X1 [K04257]
- 113597374: olfactory receptor 7A17-like [K04257]
- 113597918: putative olfactory receptor 2B8 [K04257]
- 113597925: olfactory receptor 50-like [K04257]
- 113597966: olfactory receptor 5AK2-like [K04257]
- 113598041: olfactory receptor 151-like [K04257]
- 113598045: olfactory receptor 4A47-like [K04257]
- 113598072: olfactory receptor 56A3-like [K04257]
- 113598084: olfactory receptor 5L1-like [K04257]
- 113598147: olfactory receptor 1D2-like [K04257]
- 128310915: LOW QUALITY PROTEIN: olfactory receptor 1002-like [K04257]
- 128310920: olfactory receptor 6C74-like [K04257]
- 128310987: olfactory receptor 4C11-like isoform X2 [K04257]
- 128311024: olfactory receptor 9K2-like [K04257]
- 128311448: olfactory receptor 13H1-like [K04257]
- 128311640: olfactory receptor 52A5-like [K04257]
- 128311665: LOW QUALITY PROTEIN: olfactory receptor 5G3-like [K04257]
- 128311669: olfactory receptor 5L1-like [K04257]
- 128311670: olfactory receptor 4C11-like isoform X1 [K04257]
- 128311671: olfactory receptor 4C11-like [K04257]
- 128311672: olfactory receptor 4C11-like [K04257]
- 128311678: olfactory receptor 226 [K04257]
- 128311679: LOW QUALITY PROTEIN: olfactory receptor 56B4-like [K04257]
- 128311681: olfactory receptor 52D1-like [K04257]
- 128311682: olfactory receptor 52D1-like [K04257]
- 128311683: olfactory receptor 52A5 [K04257]
- 128311684: olfactory receptor 52A1-like [K04257]
- 128311685: olfactory receptor 52A5-like [K04257]
- 128311686: olfactory receptor 51V1-like [K04257]
- 128311688: olfactory receptor 52K1-like [K04257]
- 128311766: olfactory receptor 1002-like [K04257]
- 128311838: olfactory receptor 688-like [K04257]
- 128311840: olfactory receptor 52L1-like [K04257]
- 128311842: olfactory receptor 688-like [K04257]
- 128311843: olfactory receptor 52K1-like [K04257]
- 128311849: olfactory receptor 52D1 [K04257]
- 128311851: olfactory receptor 51V1-like [K04257]
- 128311852: olfactory receptor 52A1-like [K04257]
- 128311854: olfactory receptor 52K1 [K04257]
- 128311855: olfactory receptor 52R1-like [K04257]
- 128311856: olfactory receptor 52R1-like [K04257]
- 128311908: olfactory receptor 151-like [K04257]
- 128312006: olfactory receptor 13C7-like [K04257]
- 128312111: olfactory receptor 1L4-like [K04257]
- 128312113: olfactory receptor 1L4 [K04257]
- 128312114: olfactory receptor 1J2 [K04257]
- 128312147: olfactory receptor 13F1-like [K04257]
- 128312148: olfactory receptor 13C2-like [K04257]
- 128312150: olfactory receptor 13F1-like [K04257]
- 128312171: LOW QUALITY PROTEIN: olfactory receptor 13C7-like [K04257]
- 128312276: olfactory receptor 1L3-like [K04257]
- 128312277: olfactory receptor 1L3-like [K04257]
- 128313185: olfactory receptor 10C1-like [K04257]
- 128313536: olfactory receptor 4D2 [K04257]
- 128313649: olfactory receptor 1F1 [K04257]
- 128313834: olfactory receptor 51L1-like [K04257]
- 128313841: olfactory receptor 52Z1P-like [K04257]
- 128313842: olfactory receptor 52A1 [K04257]
- 128314645: olfactory receptor 10H3-like [K04257]
- 128314646: olfactory receptor 10H3-like [K04257]
- 128314647: olfactory receptor 10H3-like [K04257]
- 128314648: olfactory receptor 10H4-like [K04257]
- 128314649: olfactory receptor 10H4-like [K04257]
- 128314650: olfactory receptor 10H3-like [K04257]
- 128314651: putative olfactory receptor 7A2 [K04257]
- 128314652: olfactory receptor-like protein OLF4 [K04257]
- 128314689: olfactory receptor 6M1-like [K04257]
- 128314699: olfactory receptor 6M1-like [K04257]
- 128314917: olfactory receptor 2T11-like [K04257]
- 128314932: olfactory receptor-like protein OLF4 [K04257]
- 128314933: LOW QUALITY PROTEIN: olfactory receptor-like protein OLF4 [K04257]
- 128314934: olfactory receptor-like protein OLF4 [K04257]
- 128314935: olfactory receptor 7A10-like [K04257]
- 128315001: olfactory receptor-like protein OLF4 [K04257]
- 128315736: putative olfactory receptor 2B8 [K04257]
- 128315737: putative olfactory receptor 2B8 [K04257]
- 128315739: putative olfactory receptor 2B8 [K04257]
- 128315740: putative olfactory receptor 2B8 [K04257]
- 128315741: putative olfactory receptor 2B8 [K04257]
- 128315742: putative olfactory receptor 2B8 [K04257]
- 128315743: putative olfactory receptor 2B8 [K04257]
- 128315744: putative olfactory receptor 2B8 [K04257]
- 128315976: olfactory receptor 4F15 [K04257]
- 128315980: olfactory receptor 4N5-like [K04257]
- 128315981: olfactory receptor 4K13-like [K04257]
- 128315983: olfactory receptor 4K14-like [K04257]
- 128316161: olfactory receptor 4K13 [K04257]
- 128316162: olfactory receptor 4K14 [K04257]
- 128316163: olfactory receptor 4L1-like [K04257]
- 128316204: LOW QUALITY PROTEIN: olfactory receptor 4F3/4F16/4F29-like [K04257]
- 128316205: olfactory receptor 4F3/4F16/4F29-like [K04257]
- 128316206: olfactory receptor 4F3/4F16/4F29-like [K04257]
- 128316207: olfactory receptor 4K13-like [K04257]
- 128316208: olfactory receptor 4K13-like [K04257]
- 128316356: olfactory receptor 2T2-like [K04257]
- 128316391: olfactory receptor 8S1-like [K04257]
- 128316407: olfactory receptor 6C6-like [K04257]
- 128316408: LOW QUALITY PROTEIN: olfactory receptor 6C74-like [K04257]
- 128316409: olfactory receptor 6C1-like [K04257]
- 128316410: LOW QUALITY PROTEIN: olfactory receptor 6C6-like [K04257]
- PRKACB (106973352): cAMP-dependent protein kinase catalytic subunit beta isoform X1 [K04345; EC 2.7.11.11]
- PRKACA (106985791): cAMP-dependent protein kinase catalytic subunit alpha isoform X1 [K04345; EC 2.7.11.11]
- ARRB2 (106972493): beta-arrestin-2 isoform X7 [K04439]
- ARRB1 (106977969): beta-arrestin-1 isoform X5 [K04439]
- CAMK2B (106968235): calcium/calmodulin-dependent protein kinase type II subunit beta isoform X1 [K04515; EC 2.7.11.17]
- CAMK2G (106970983): calcium/calmodulin-dependent protein kinase type II subunit gamma isoform X1 [K04515; EC 2.7.11.17]
- CAMK2D (106977318): calcium/calmodulin-dependent protein kinase type II subunit delta isoform X1 [K04515; EC 2.7.11.17]
- CAMK2A (106985400): calcium/calmodulin-dependent protein kinase type II subunit alpha isoform X1 [K04515; EC 2.7.11.17]
- GNB1 (106984654): guanine nucleotide-binding protein G(I)/G(S)/G(T) subunit beta-1 [K04536]
- GNG7 (106989697): guanine nucleotide-binding protein G(I)/G(S)/G(O) subunit gamma-7 [K04543]
- GNG13 (106977369): guanine nucleotide-binding protein G(I)/G(S)/G(O) subunit gamma-13 isoform X1 [K04547]
- GNAL (106981474): guanine nucleotide-binding protein G(olf) subunit alpha [K04633]
- CNGA2 (106988198): cyclic nucleotide-gated olfactory channel [K04949]
- CNGA3 (106968724): cyclic nucleotide-gated cation channel alpha-3 isoform X1 [K04950]
- CNGA4 (106981176): cyclic nucleotide-gated cation channel alpha-4 [K04951]
- CNGB1 (106977011): cyclic nucleotide-gated cation channel beta-1 [K04952]
- SLC8A3 (106974467): solute carrier family 8 (sodium/calcium exchanger) [K05849]
- SLC8A2 (106984816): solute carrier family 8 (sodium/calcium exchanger) [K05849]
- SLC8A1 (106986299): solute carrier family 8 (sodium/calcium exchanger) [K05849]
- PRKG1 (106969513): cGMP-dependent protein kinase 1 isoform X1 [K07376; EC 2.7.11.12]
- ADCY3 (106989109): adenylate cyclase type 3 isoform X1 [K08043; EC 4.6.1.1]
- GUCY2D (106972445): retinal guanylyl cyclase 1 [K12321; EC 4.6.1.2]
- 106976443: guanylate cyclase D-like [K12321; EC 4.6.1.2]
- SLC24A4 (106987906): solute carrier family 24 (sodium/potassium/calcium exchanger), member 4 [K13752]
- PDE1C (106968663): dual specificity calcium/calmodulin-dependent 3',5'-cyclic nucleotide phosphodiesterase 1C isoform X1 [K13755; EC 3.1.4.17]
- PDE1B (106982818): dual specificity calcium/calmodulin-dependent 3',5'-cyclic nucleotide phosphodiesterase 1B isoform X1 [K13755; EC 3.1.4.17]
- PDE1A (106988438): dual specificity calcium/calmodulin-dependent 3',5'-cyclic nucleotide phosphodiesterase 1A isoform X3 [K13755; EC 3.1.4.17]
- RGS2 (106979270): regulator of G-protein signaling 2 [K18154]
- PDE2A (106970928): cGMP-dependent 3',5'-cyclic phosphodiesterase isoform X1 [K18283; EC 3.1.4.17]
- PRKG2 (106976911): cGMP-dependent protein kinase 2 isoform X1 [K19477; EC 2.7.11.12]
- ANO2 (106965452): anoctamin-2 [K19497]
- NCALD (106980058): neurocalcin delta [K19695]

This pathway is Olfactory transduction - Acinonyx jubatus (cheetah).
KEGG pathway aju04740
